Pathway: Thiamine metabolism - Pectobacterium peruviense
KEGG pathway ppeu00730
Organism: Pectobacterium peruviense (Prokaryotes > Bacteria > Enterobacteria > Pectobacterium)
Genes are placed on KEGG's reference pathway by orthology. The organism may not use every step.
Class: Metabolism > Metabolism of cofactors and vitamins

Thiamine biosynthesis, prokaryotes, AIR (+ DXP/tyrosine) => TMP/TPP (module M00127, complete in this genome)
1. Sulfur-carrier protein => Adenylyl-[sulfur-carrier protein]. Sulfur-carrier protein + ATP <=> Adenylyl-[sulfur-carrier protein] + Diphosphate (R07459, EC 2.7.7.73). Catalysed by sulfur carrier protein ThiS adenylyltransferase: DUT67_20820.
2. Adenylyl-[sulfur-carrier protein] => Thiocarboxy-[sulfur-carrier protein]. [Enzyme]-S-sulfanylcysteine + Adenylyl-[sulfur-carrier protein] + Reduced acceptor <=> AMP + Thiocarboxy-[sulfur-carrier protein] + [Enzyme]-cysteine + Acceptor (R07461, EC 2.8.1.4). Catalysed by tRNA uracil 4-sulfurtransferase: thiI (DUT67_16600).
3. New starting compound: L-Tyrosine => Iminoglycine. L-Tyrosine + S-Adenosyl-L-methionine + Reduced acceptor <=> Iminoglycine + 4-Cresol + 5'-Deoxyadenosine + L-Methionine + Acceptor (R10246, EC 4.1.99.19). Catalysed by 2-iminoacetate synthase: thiH (DUT67_20835).
4. 1-Deoxy-D-xylulose 5-phosphate + Iminoglycine + Thiocarboxy-[sulfur-carrier protein] => 2-[(2R,5Z)-2-Carboxy-4-methylthiazol-5(2H)-ylidene]ethyl phosphate. 1-Deoxy-D-xylulose 5-phosphate + Iminoglycine + Thiocarboxy-[sulfur-carrier protein] <=> 2-[(2R,5Z)-2-Carboxy-4-methylthiazol-5(2H)-ylidene]ethyl phosphate + Sulfur-carrier protein + 2 H2O (R10247, EC 2.8.1.10). Catalysed by thiazole synthase: DUT67_20830.
5. 2-[(2R,5Z)-2-Carboxy-4-methylthiazol-5(2H)-ylidene]ethyl phosphate => 2-(2-Carboxy-4-methylthiazol-5-yl)ethyl phosphate. Reaction R09977. No gene is listed for this step.
6. New starting compound: Aminoimidazole ribotide => 4-Amino-2-methyl-5-(phosphooxymethyl)pyrimidine. Aminoimidazole ribotide + S-Adenosyl-L-methionine <=> 4-Amino-2-methyl-5-(phosphooxymethyl)pyrimidine + 5'-Deoxyadenosine + L-Methionine + Formate + CO (R03472, EC 4.1.99.17). Catalysed by phosphomethylpyrimidine synthase: thiC (DUT67_20810).
7. 4-Amino-2-methyl-5-(phosphooxymethyl)pyrimidine => 4-Amino-5-hydroxymethyl-2-methylpyrimidine diphosphate. ATP + 4-Amino-2-methyl-5-(phosphooxymethyl)pyrimidine <=> ADP + 4-Amino-5-hydroxymethyl-2-methylpyrimidine diphosphate (R04509, EC 2.7.4.7). Catalysed by hydroxymethylpyrimidine/phosphomethylpyrimidine kinase: thiD (DUT67_06540).
8. 4-Amino-5-hydroxymethyl-2-methylpyrimidine diphosphate + 2-(2-Carboxy-4-methylthiazol-5-yl)ethyl phosphate => Thiamin monophosphate. 4-Amino-5-hydroxymethyl-2-methylpyrimidine diphosphate + 2-(2-Carboxy-4-methylthiazol-5-yl)ethyl phosphate <=> Thiamin monophosphate + Diphosphate + CO2 (R10712, EC 2.5.1.3). Catalysed by thiamine-phosphate pyrophosphorylase: thiE (DUT67_20815).
9. Thiamin monophosphate => Thiamin diphosphate. ATP + Thiamin monophosphate <=> ADP + Thiamin diphosphate (R00617, EC 2.7.4.16). Catalysed by thiamine-monophosphate kinase: thiL (DUT67_16625).

Thiamine salvage pathway, HMP/HET => TMP (module M00899, complete in this genome)
1. 5-(2-Hydroxyethyl)-4-methylthiazole => 4-Methyl-5-(2-phosphooxyethyl)thiazole. ATP + 5-(2-Hydroxyethyl)-4-methylthiazole <=> ADP + 4-Methyl-5-(2-phosphooxyethyl)thiazole (R04448, EC 2.7.1.50). Catalysed by hydroxyethylthiazole kinase: thiM (DUT67_06535).
2. New starting compound: 4-Amino-5-hydroxymethyl-2-methylpyrimidine => 4-Amino-2-methyl-5-(phosphooxymethyl)pyrimidine. ATP + 4-Amino-5-hydroxymethyl-2-methylpyrimidine <=> ADP + 4-Amino-2-methyl-5-(phosphooxymethyl)pyrimidine (R03471, EC 2.7.1.49). Catalysed by hydroxymethylpyrimidine/phosphomethylpyrimidine kinase: thiD.
3. 4-Amino-2-methyl-5-(phosphooxymethyl)pyrimidine => 4-Amino-5-hydroxymethyl-2-methylpyrimidine diphosphate. Reaction R04509 (thiD), as in step 7 of module M00127.
4. 4-Amino-5-hydroxymethyl-2-methylpyrimidine diphosphate + 4-Methyl-5-(2-phosphooxyethyl)thiazole => Thiamin monophosphate. 4-Amino-5-hydroxymethyl-2-methylpyrimidine diphosphate + 4-Methyl-5-(2-phosphooxyethyl)thiazole <=> Diphosphate + Thiamin monophosphate (R03223, EC 2.5.1.3). Catalysed by thiamine-phosphate pyrophosphorylase: thiE.

Further reactions
* Thiamin monophosphate => Thiamine. Thiamin monophosphate + H2O <=> Thiamine + Orthophosphate (R02135, EC 3.1.3.1, 3.1.3.100). Catalysed by alkaline phosphatase: DUT67_01780; ribosome biogenesis GTPase / thiamine phosphate phosphatase: rsgA (DUT67_02640).
* Thiamin diphosphate => Thiamin monophosphate. Thiamin diphosphate + H2O <=> Thiamin monophosphate + Orthophosphate (R00615, EC 3.6.1.-). Catalysed by ribosome biogenesis GTPase / thiamine phosphate phosphatase: rsgA.
* Thiamin diphosphate => Thiamin triphosphate. Thiamin diphosphate + ADP <=> Thiamin triphosphate + AMP (R11319, EC 2.7.4.3). Catalysed by adenylate kinase: adk (DUT67_16360).
* Thiamine => Thiamin monophosphate. ATP + Thiamine <=> ADP + Thiamin monophosphate (R02134, EC 2.7.1.89). Catalysed by thiamine kinase: thiK (DUT67_08625).
* D-Glyceraldehyde 3-phosphate + Pyruvate => 1-Deoxy-D-xylulose 5-phosphate. Pyruvate + D-Glyceraldehyde 3-phosphate <=> 1-Deoxy-D-xylulose 5-phosphate + CO2 (R05636, EC 2.2.1.7). Catalysed by 1-deoxy-D-xylulose-5-phosphate synthase: dxs (DUT67_16615).
* [Enzyme]-cysteine + L-Cysteine => [Enzyme]-S-sulfanylcysteine. [Enzyme]-cysteine + L-Cysteine <=> [Enzyme]-S-sulfanylcysteine + L-Alanine (R07460, EC 2.8.1.7). Catalysed by cysteine desulfurase: DUT67_06285, nifS (DUT67_07835).

Modules complete in this genome
* Thiamine biosynthesis, prokaryotes, AIR (+ DXP/tyrosine) => TMP/TPP (M00127)
* Thiamine salvage pathway, HMP/HET => TMP (M00899)
